293424.8 (emmamglass/bacterialvaginosis_interactions): D-Glutamine and D-glutamate metabolism
Organism: uncultured Gardnerella sp.
3 reactions and 4 genes.
The model file names no subsystems; reactions are grouped by the subsystem or pathway that their identifiers have in BiGG, VMH, KEGG or MetaCyc, so a group may be only a fragment of its pathway.
The model names genes by KEGG entries, such as gvg:HMPREF0421_20475. These are probably homologs, not this organism's own genes.

reaction | equation | compartment | EC | gene rule | PMID
rxn02286_c: UDP-N-acetylmuramate:L-alanine ligase (ADP-forming) | ATP + L-Alanine + UDP-MurNAc → UDP-N-acetylmuramoyl-L-alanine + ADP + Phosphate + H+ | cytosol | 6.3.2.8 | gvg:HMPREF0421_20475 or ndk:I601_2734 | -
rxn02008_c: UDP-N-acetylmuramoyl-L-alanine:D-glutamate ligase(ADP-forming) | D-Glutamate + UDP-N-acetylmuramoyl-L-alanine + ATP → UDP-N-acetylmuramoyl-L-alanyl-D-glutamate + ADP + Phosphate + H+ | cytosol | 6.3.2.9 | gvg:HMPREF0421_20472 | -
rxn00193_c: Glutamate Racemase | L-Glutamate ⇌ D-Glutamate | cytosol | 5.1.1.3 | gvg:HMPREF0421_20490 | -